Chorismate biosynthesis in Ligilactobacillus salivarius UCC118

Class: Metabolic intermediate biosynthesis. Proteins placed by automatic annotation (unreviewed entries).

Sub-pathway: chorismate from D-erythrose 4-phosphate and phosphoenolpyruvate
Step 3 of 7: 3-dehydroquinate dehydratase (EC 4.2.1.10). Genes: aroD (LSL_1796, Q1WR98)
  3-dehydroquinate = 3-dehydroshikimate + H2O [RHEA:21096]
Step 4 of 7: shikimate dehydrogenase (NADP(+)) (EC 1.1.1.25); quinate/shikimate dehydrogenase [NAD(P)(+)] (EC 1.1.1.282); quinate/shikimate dehydrogenase (NAD(+)) (EC 1.1.1.24). Genes: aroE (LSL_1795, Q1WR99)
  shikimate + NADP(+) = 3-dehydroshikimate + NADPH + H(+) [RHEA:17737]
  shikimate + NAD(+) = 3-dehydroshikimate + NADH + H(+) [RHEA:17741]
  L-quinate + NAD(+) = 3-dehydroquinate + NADH + H(+) [RHEA:22364]
